Target: Cyp4a31
Organism: Mus musculus (translated from human by orthology)
Identifier: A2A8S8

Regulation collected from pathway and interaction resources:
1. Signalling regulators without a cited paper, each activates Cyp4a31: Ppara [SPIKE, Wang]; Rxra, Rxrb, Rxrg [Wang]
2. Ppara (Peroxisome proliferator-activated receptor alpha) induces transcription of Cyp4a31 [ExTRI, GEREDB, KEGG, NTNU.Curated, RegNetwork, TRED, DoRothEA confidence A; PMID 11101007, 11950789, 12127257, 12829994, 16357043, 16552476, 16675513, 17405874, 19366684, 20594415, 9354589]
3. Jun (Transcription factor Jun) induces transcription of Cyp4a31 [ExTRI, GEREDB, NTNU.Curated; PMID 17481938]
4. Pou2f1 induces transcription of Cyp4a31 [ExTRI, GEREDB, NTNU.Curated; PMID 17481938]